Chromatin organisation > DNA methylation > RNA-directed DNA methylation (RdDM) pathway > auxiliary factor (MORC)
Magnolia biondii, MapMan bin assignment (PLAZA 5.0)

Identifier: 12.5.1.2
Parent bin: Chromatin organisation > DNA methylation > RNA-directed DNA methylation (RdDM) pathway

Genes assigned to this bin (5):
- MBI10_g27988_MAGBIO
- MBI01_g28402_MAGBIO
- MBI08_g23719_MAGBIO
- MBI11_g13057_MAGBIO
- MBI07_g24742_MAGBIO
